One subsystem of AGORA2 Lachnospiraceae nov ERR1204064, a genome-scale metabolic model of Lachnospiraceae nov ERR1204064, version 2.01: 4 reactions and 3 genes.
Reactions are grouped by the subsystem they have in other AGORA2 strains.

- LL-2,6-Diaminoheptanedioate + 2-Oxoglutarate ⇌ L-glutamate + H2O + H+ + 2,3,4,5-Tetrahydrodipicolinate in the cytoplasm. L,L-diaminopimelate aminotransferase (EC 2.6.1.83), encoded by ERR1204064.contigs.RAST.CDS.2754.
- LL-2,6-Diaminoheptanedioate ⇌ meso-2,6-Diaminoheptanedioate in the cytoplasm. diaminopimelate epimerase (EC 5.1.1.7), encoded by ERR1204064.contigs.RAST.CDS.2753.
- meso-2,6-Diaminoheptanedioate + H+ → CO2 + L-lysine in the cytoplasm. diaminopimelate decarboxylase (EC 4.1.1.20), encoded by ERR1204064.contigs.RAST.CDS.1130.
- L-2-Amino-6-oxopimelate → H2O + H+ + 2,3,4,5-Tetrahydrodipicolinate in the cytoplasm. L-2-Amino-6-oxopimelate conversion to 2,3,4,5-Tetrahydrodipicolinate (spontaneous), no gene assigned.

Subsystem: Lysine metabolism